m-cresol degradation

Organism: Sorghum bicolor
Source: SorghumCyc 1.0.1 (computationally predicted pathway/genome database)

Identifier: M-CRESOL-DEGRADATION-PWY
Pathway class: Aromatic compounds
Linked pathways: protocatechuate -> protocatechuate degradation II (ortho-cleavage pathway)
Expected taxonomic range: Proteobacteria
Evidence: computational

Reactions in order:
1. m-cresol + NADH + O2 => 3-hydroxybenzyl alcohol + NAD+ + OH- (EC 1.14.13.-; 3-5-XYLENOL-METHYLHYDROXYLASE-RXN)
   no enzyme is linked to this step in the database
2. 3-hydroxybenzyl alcohol + NAD+ => 3-hydroxybenzaldehyde + NADH (EC 1.1.1.90; BENZYL-ALCOHOL-DEHYDROGENASE-RXN)
   enzyme: aryl-alcohol dehydrogenase, encoded by Sb10g006310.1 (SB10G006310.1), Sb10g006300.1 (SB10G006300.1), Sb10g006290.1 (SB10G006290.1), Sb10g006280.1 (SB10G006280.1), Sb10g006270.1 (SB10G006270.1), Sb08g016410.1 (SB08G016410.1), Sb07g006090.1 (SB07G006090.1), Sb06g028240.1 (SB06G028240.1), Sb06g001430.1 (SB06G001430.1), Sb04g005950.2 (SB04G005950.2), Sb04g005950.1 (SB04G005950.1), Sb02g024220.1 (SB02G024220.1), Sb02g024210.1 (SB02G024210.1), Sb02g024200.1 (SB02G024200.1), Sb02g024190.1 (SB02G024190.1)
3. 3-hydroxybenzaldehyde + NADP+ + H2O => 3-hydroxybenzoate + NADPH (EC 1.2.1.7; 3-OH-BENZALDEHYDE-DEHYDROG-NADP+-RXN)
   no enzyme is linked to this step in the database
4. O2 + NADPH + 3-hydroxybenzoate => H2O + NADP+ + protocatechuate (EC 1.14.13.23; 3-HYDROXYBENZOATE-4-MONOOXYGENASE-RXN)
   no enzyme is linked to this step in the database
5. O2 + NADH + 3-hydroxybenzoate => H2O + NAD+ + 2,5-dihydroxybenzoate (EC 1.14.13.24; 3-HYDROXYBENZOATE-6-MONOOXYGENASE-RXN)
   no enzyme is linked to this step in the database
   follows step 3

Genes (15): Sb10g006310.1, Sb10g006300.1, Sb10g006290.1, Sb10g006280.1, Sb10g006270.1, Sb08g016410.1, Sb07g006090.1, Sb06g028240.1, Sb06g001430.1, Sb04g005950.2, Sb04g005950.1, Sb02g024220.1, Sb02g024210.1, Sb02g024200.1, Sb02g024190.1
